Organism: Toxostoma redivivum. Proteins placed by automatic annotation (unreviewed entries).

Sub-pathway: L-cysteine from L-homocysteine and L-serine
Step 1 of 2: cystathionine beta-synthase (EC 4.2.1.22). Genes: Cbs_3 (TOXRED_R09685, A0A7K5IHP5)
  L-homocysteine + L-serine = L,L-cystathionine + H2O [RHEA:10112]

Not placed at a step:
Other members. Genes: Cth (TOXRED_R16159, A0A7K5JBA3)

Pathway: L-cysteine biosynthesis (amino-acid biosynthesis) in Toxostoma redivivum.
